Hexose metabolism in Sporofaciens musculi

Class: Carbohydrate metabolism. Proteins placed by automatic annotation (unreviewed entries).

Member: aldose 1-epimerase (EC 5.1.3.3). Genes: GN277_16760 (A0A7X3MIC7)
  alpha-D-glucose = beta-D-glucose [RHEA:10264]
